# Protein translocation > endoplasmic reticulum > co-translational insertion system > SRP (signal recognition particle) receptor complex

Organism: Beta vulgaris
Source: MapMan bin assignment (PLAZA 5.0)

Protein translocation > endoplasmic reticulum > co-translational insertion system > SRP (signal recognition particle) receptor complex > component SR-alpha (1):
EL10Ac6g15341

Protein translocation > endoplasmic reticulum > co-translational insertion system > SRP (signal recognition particle) receptor complex > component SR-beta (1):
EL10Ac5g10731

Identifier: 23.3.1.2
Parent bin: Protein translocation > endoplasmic reticulum > co-translational insertion system
Child terms with annotated genes: Protein translocation > endoplasmic reticulum > co-translational insertion system > SRP (signal recognition particle) receptor complex > component SR-alpha (1); Protein translocation > endoplasmic reticulum > co-translational insertion system > SRP (signal recognition particle) receptor complex > component SR-beta (1)
